Acarbose and validamycin biosynthesis - Sulfurimonas autotrophica
KEGG pathway sua00525
Organism: Sulfurimonas autotrophica (Prokaryotes > Bacteria > Campylobacterota > Sulfurimonas)
Projected from a reference pathway through KEGG orthologs, so not all of it need apply to this organism.
Class: Metabolism > Biosynthesis of other secondary metabolites

Reactions
* D-Glucose 1-phosphate => dTDP-glucose. dTTP + D-Glucose 1-phosphate <=> Diphosphate + dTDP-glucose (R02328, EC 2.7.7.24). Catalysed by glucose-1-phosphate thymidylyltransferase: Saut_0257.
* dTDP-glucose => dTDP-4-oxo-6-deoxy-D-glucose. dTDP-glucose <=> dTDP-4-oxo-6-deoxy-D-glucose + H2O (R06513, EC 4.2.1.46). Catalysed by dTDP-glucose 4,6-dehydratase: Saut_0260.
